# Benzoate degradation - Neomoorella carbonis
KEGG pathway ncj00362
Organism: Neomoorella carbonis (Prokaryotes > Bacteria > Clostridia > Neomoorella)
Projected from a reference pathway through KEGG orthologs, so not all of it need apply to this organism.
Only part of this genome's gene assignments is listed here.
Class: Metabolism > Xenobiotics biodegradation and metabolism

Reactions:
* 2-Oxo-2,3-dihydrofuran-5-acetate => 3-Oxoadipate. 2-Oxo-2,3-dihydrofuran-5-acetate + H2O <=> 3-Oxoadipate (R02991, EC 3.1.1.24). Catalysed by 3-oxoadipate enol-lactonase: catD_1 (MCACP_14160), catD_2 (MCACP_14170).
* 2-Hydroxy-2,4-pentadienoate => 4-Hydroxy-2-oxopentanoate. 2-Hydroxy-2,4-pentadienoate + H2O <=> 4-Hydroxy-2-oxopentanoate (R02601, EC 4.2.1.80). Catalysed by 2-keto-4-pentenoate hydratase: tesE (MCACP_19680).
* 4-Hydroxy-2-oxopentanoate => Acetaldehyde + Pyruvate. Acetaldehyde + Pyruvate <=> 4-Hydroxy-2-oxopentanoate (R00750, EC 4.1.3.39). Catalysed by 4-hydroxy 2-oxovalerate aldolase: MCACP_19660.
* Acetaldehyde <=> Acetyl-CoA. Acetaldehyde + CoA + NAD+ <=> Acetyl-CoA + NADH + H+ (R00228, EC 1.2.1.10). Catalysed by acetaldehyde dehydrogenase: MCACP_19670.
* (S)-3-Hydroxybutanoyl-CoA => Acetoacetyl-CoA. (S)-3-Hydroxybutanoyl-CoA + NADP+ <=> Acetoacetyl-CoA + NADPH + H+ (R01976, EC 1.1.1.157). Catalysed by 3-hydroxybutyryl-CoA dehydrogenase: MCACP_25320.
* Acetoacetyl-CoA => Acetyl-CoA. 2 Acetyl-CoA <=> CoA + Acetoacetyl-CoA (R00238, EC 2.3.1.9). Catalysed by acetyl-CoA C-acetyltransferase: MCACP_23690, thlA (MCACP_25330).
* Glutaconyl-1-CoA => Crotonoyl-CoA. Glutaconyl-1-CoA <=> Crotonoyl-CoA + CO2 (R03028, EC 1.3.8.6, 7.2.4.5). Catalysed by glutaconyl-CoA/methylmalonyl-CoA decarboxylase subunit gamma: gcdC (MCACP_13310).
